Organism: Paenirhizobium daejeonense. Proteins placed by automatic annotation (unreviewed entries).

Sub-pathway: dTMP from thymine
Step 1 of 2: thymidine phosphorylase (EC 2.4.2.4); pyrimidine-nucleoside phosphorylase (EC 2.4.2.2). Genes: deoA (G6N76_15015, A0A6M1S9L7)
  thymidine + phosphate = 2-deoxy-alpha-D-ribose 1-phosphate + thymine [RHEA:16037]

Pathway: dTMP biosynthesis via salvage pathway (pyrimidine metabolism) in Paenirhizobium daejeonense.
